Pyruvate oxidation in Allobacillus halotolerans BCRC 17939

Genome GCF_028743495.1 (Bacilli); 3 of 10 orthologous groups present.

- AcoB, Pyruvate/2-oxoglutarate/acetoin dehydrogenase complex, dehydrogenase (E1) component, beta subunit (COG0022; EC 1.2.4.1): PT602_RS04525 (WP_144159822.1, 325 aa), PT602_RS06765 (WP_216686534.1, 327 aa)
- AceF, Pyruvate/2-oxoglutarate dehydrogenase complex, dihydrolipoamide acyltransferase (E2) component (COG0508; EC 2.3.1.12): PT602_RS03145 (WP_216687149.1, 424 aa), PT602_RS04530 (WP_216687037.1, 431 aa), PT602_RS06760 (WP_216686533.1, 426 aa)
- AcoA, TPP-dependent pyruvate or acetoin dehydrogenase subunit alpha (COG1071; EC 1.2.4.1): PT602_RS04520 (WP_144160189.1, 347 aa), PT602_RS06770 (WP_144158595.1, 336 aa)
Not found in this genome: PorA (COG0674), PorB (COG1013), PorG (COG1014), PorD (COG1144), PflD (COG1882), AceE (COG2609), PDC1 (COG3961)
